Organism: Oropetium thomaeum
Source: MapMan bin assignment (PLAZA 5.0)

Genes assigned to this bin (1):
- Ot_Chr4_g00386

MapMan bin: RNA biosynthesis > RNA polymerase I-dependent transcription > transcription initiation factor (BRP1)
Identifier: 15.2.2
Parent bin: RNA biosynthesis > RNA polymerase I-dependent transcription
